One subsystem of KBase model GCF_000762265.1, a genome-scale metabolic model of Methanobacterium formicicum: 4 reactions and 1 gene.
The model file names no subsystems; reactions are grouped by the subsystem or pathway that their identifiers have in BiGG, VMH, KEGG or MetaCyc, so a group may be only a fragment of its pathway.

1. Acetyl-CoA:acetyl-CoA C-acetyltransferase, EC 2.3.1.9
   2 Acetyl-CoA <=> CoA + Acetoacetyl-CoA  (cytosol)
   Genes: BRM9_RS07330

2. Fatty acid oxidation (double bond on odd num. carbon), peroxisomal
   7 NADH + 8 Acetyl-CoA + 6 H2O2 + 8 H+ => 7 H2O + 7 NAD + 6 O2 + 7 CoA + Hexadecenoyl-CoA  (cytosol)

3. Fatty acid oxidation (double bond on odd num. carbon), peroxisomal
   6 NADH + 7 Acetyl-CoA + 5 H2O2 + 7 H+ => 6 H2O + 6 NAD + 5 O2 + 6 CoA + Tetradecenoyl-CoA  (cytosol)

4. Fatty acid oxidation (double bond on odd num. carbon), peroxisomal
   8 NADH + 9 Acetyl-CoA + 7 H2O2 + 9 H+ => 8 H2O + 8 NAD + 7 O2 + 8 CoA + Octadecenoyl-CoA  (cytosol)

Subsystem: Fatty Acid Degradation